Entner-Doudoroff pathway in Phaeovulum veldkampii DSM 11550

Class: Carbohydrate metabolism. Proteins placed by automatic annotation (unreviewed entries).

Member: phosphogluconate dehydratase (EC 4.2.1.12). Genes: edd (C5F46_09390, A0A2T4JHY2)
  6-phospho-D-gluconate = 2-dehydro-3-deoxy-6-phospho-D-gluconate + H2O [RHEA:17277]
